Pathway: Nucleotide excision repair - Pseudomonas poae
KEGG pathway ppz03420
Organism: Pseudomonas poae (Prokaryotes > Bacteria > other Gammaproteobacteria > Pseudomonas)
Derived from the reference map by orthology, which does not show that the pathway is active here.
Class: Genetic Information Processing > Replication and repair

Nucleotide excision repair (NER) is a mechanism to recognize and repair bulky DNA damage caused by compounds, environmental carcinogens, and exposure to UV-light. In humans hereditary defects in the NER pathway are linked to at least three diseases: xeroderma pigmentosum (XP), Cockayne syndrome (CS), and trichothiodystrophy (TTD). The repair of damaged DNA involves at least 30 polypeptides within two different sub-pathways of NER known as transcription-coupled repair (TCR-NER) and global genome repair (GGR-NER). TCR refers to the expedited repair of lesions located in the actively transcribed strand of genes by RNA polymerase II (RNAP II). In GGR-NER the first step of damage recognition involves XPC-hHR23B complex together with XPE complex (in prokaryotes, uvrAB complex). The following steps of GGR-NER and TCR-NER are similar.

## Genes
H045_04340: transcription-repair coupling factor [K03723; EC 5.6.2.4]
H045_10870: excinuclease ABC subunit A [K03701]
uvrA (H045_17875): excinuclease ABC subunit A [K03701]
H045_12260: excinuclease ABC subunit B [K03702]
uvrC (H045_06440): excinuclease ABC subunit C [K03703]
H045_00270: UvrD/REP helicase [K03657; EC 5.6.2.4]
uvrD (H045_20740): DNA-dependent helicase II [K03657; EC 5.6.2.4]
H045_21470: DNA polymerase I [K02335; EC 2.7.7.7]
ligA (H045_13740): NAD-dependent DNA ligase LigA [K01972; EC 6.5.1.2]
ligB (H045_18870): NAD-dependent DNA ligase LigB [K01972; EC 6.5.1.2]
H045_08070: hypothetical protein [K10844; EC 5.6.2.3]

## Related pathways
RNA polymerase
